# Peptidoglycan biosynthesis - Corynebacterium glutamicum ATCC 13032 (Bielefeld)
KEGG pathway cgb00550
Organism: Corynebacterium glutamicum ATCC 13032 (Bielefeld) (Prokaryotes > Bacteria > Actinomycetota > Corynebacterium)
Derived from the reference map by orthology, which does not show that the pathway is active here.
Class: Metabolism > Glycan biosynthesis and metabolism

Reactions:
  UDP-N-acetyl-alpha-D-glucosamine => UDP-N-acetyl-3-(1-carboxyvinyl)-D-glucosamine. Phosphoenolpyruvate + UDP-N-acetyl-alpha-D-glucosamine <=> UDP-N-acetyl-3-(1-carboxyvinyl)-D-glucosamine + Orthophosphate (R00660, EC 2.5.1.7). Catalysed by UDP-N-acetylglucosamine 1-carboxyvinyltransferase: murA2 (cg2829), murA (cg0422).
  UDP-N-acetyl-3-(1-carboxyvinyl)-D-glucosamine => UDP-N-acetylmuramate. UDP-N-acetylmuramate + NAD+ <=> UDP-N-acetyl-3-(1-carboxyvinyl)-D-glucosamine + NADH + H+ (R03191, EC 1.3.1.98). Catalysed by UDP-N-acetylmuramate dehydrogenase: murB (cg0423), murB2 (cg0476).
  UDP-N-acetylmuramate => UDP-N-acetylmuramoyl-L-alanine. ATP + UDP-N-acetylmuramate + L-Alanine <=> ADP + Orthophosphate + UDP-N-acetylmuramoyl-L-alanine (R03193, EC 6.3.2.8). Catalysed by UDP-N-acetylmuramate--alanine ligase: murC (cg2368).
  UDP-N-acetylmuramoyl-L-alanine => UDP-N-acetylmuramoyl-L-alanyl-D-glutamate. ATP + UDP-N-acetylmuramoyl-L-alanine + D-Glutamate <=> ADP + Orthophosphate + UDP-N-acetylmuramoyl-L-alanyl-D-glutamate (R02783, EC 6.3.2.9). Catalysed by UDP-N-acetylmuramoylalanine--D-glutamate ligase: murD (cg2371).
  UDP-N-acetylmuramoyl-L-alanyl-gamma-D-glutamyl-L-lysine + D-Alanyl-D-alanine => UDPMurNAc(oyl-L-Ala-D-gamma-Glu-L-Lys-D-Ala-D-Ala). ATP + UDP-N-acetylmuramoyl-L-alanyl-gamma-D-glutamyl-L-lysine + D-Alanyl-D-alanine <=> ADP + Orthophosphate + UDPMurNAc(oyl-L-Ala-D-gamma-Glu-L-Lys-D-Ala-D-Ala) (R04573, EC 6.3.2.10). Catalysed by UDP-N-acetylmuramoyl-tripeptide--D-alanyl-D-alanine ligase: murF (cg2373).
  UDPMurNAc(oyl-L-Ala-D-gamma-Glu-L-Lys-D-Ala-D-Ala) + di-trans,poly-cis-Undecaprenyl phosphate => MurAc(oyl-L-Ala-D-gamma-Glu-L-Lys-D-Ala-D-Ala)-diphospho-undecaprenol. UDPMurNAc(oyl-L-Ala-D-gamma-Glu-L-Lys-D-Ala-D-Ala) + di-trans,poly-cis-Undecaprenyl phosphate <=> UMP + MurAc(oyl-L-Ala-D-gamma-Glu-L-Lys-D-Ala-D-Ala)-diphospho-undecaprenol (R05629, EC 2.7.8.13). Catalysed by phospho-N-acetylmuramoyl-pentapeptide-transferase: mraY (cg2372).
  MurAc(oyl-L-Ala-D-gamma-Glu-L-Lys-D-Ala-D-Ala)-diphospho-undecaprenol => Undecaprenyl-diphospho-N-acetylmuramoyl-(N-acetylglucosamine)-L-alanyl-gamma-D-glutamyl-L-lysyl-D-alanyl-D-alanine. MurAc(oyl-L-Ala-D-gamma-Glu-L-Lys-D-Ala-D-Ala)-diphospho-undecaprenol + UDP-N-acetyl-alpha-D-glucosamine <=> Undecaprenyl-diphospho-N-acetylmuramoyl-(N-acetylglucosamine)-L-alanyl-gamma-D-glutamyl-L-lysyl-D-alanyl-D-alanine + UDP (R05662, EC 2.4.1.227). Catalysed by UDP-N-acetylglucosamine--N-acetylmuramyl-(pentapeptide) pyrophosphoryl-undecaprenol N-acetylglucosamine transferase: murG (cg2369).
  Undecaprenyl-diphospho-N-acetylmuramoyl-(N-acetylglucosamine)-L-alanyl-gamma-D-glutamyl-L-lysyl-D-alanyl-D-alanine => Undecaprenyl-diphospho-N-acetylmuramoyl-(N-acetylglucosamine)-L-alanyl-D-isoglutaminyl-L-lysyl-D-alanyl-D-alanine. ATP + Undecaprenyl-diphospho-N-acetylmuramoyl-(N-acetylglucosamine)-L-alanyl-gamma-D-glutamyl-L-lysyl-D-alanyl-D-alanine + Ammonia <=> ADP + Orthophosphate + Undecaprenyl-diphospho-N-acetylmuramoyl-(N-acetylglucosamine)-L-alanyl-D-isoglutaminyl-L-lysyl-D-alanyl-D-alanine (R05030, EC 6.3.5.13). Catalysed by lipid II isoglutaminyl synthase (glutamine-hydrolysing): cobQ (cg0299); lipid II isoglutaminyl synthase (glutamine-hydrolysing): cg0300.
  UDP-N-acetylmuramoyl-L-alanyl-D-glutamate => UDP-N-acetylmuramoyl-L-alanyl-gamma-D-glutamyl-meso-2,6-diaminopimelate. ATP + UDP-N-acetylmuramoyl-L-alanyl-D-glutamate + meso-2,6-Diaminoheptanedioate <=> ADP + Orthophosphate + UDP-N-acetylmuramoyl-L-alanyl-gamma-D-glutamyl-meso-2,6-diaminopimelate (R02788, EC 6.3.2.13). Catalysed by UDP-N-acetylmuramoyl-L-alanyl-D-glutamate--2,6-diaminopimelate ligase: murE (cg2374).
  UDP-N-acetylmuramoyl-L-alanyl-gamma-D-glutamyl-meso-2,6-diaminopimelate + D-Alanyl-D-alanine => UDP-N-acetylmuramoyl-L-alanyl-D-glutamyl-6-carboxy-L-lysyl-D-alanyl-D-alanine. ATP + UDP-N-acetylmuramoyl-L-alanyl-gamma-D-glutamyl-meso-2,6-diaminopimelate + D-Alanyl-D-alanine <=> ADP + Orthophosphate + UDP-N-acetylmuramoyl-L-alanyl-D-glutamyl-6-carboxy-L-lysyl-D-alanyl-D-alanine (R04617, EC 6.3.2.10). Catalysed by UDP-N-acetylmuramoyl-tripeptide--D-alanyl-D-alanine ligase: murF.
  UDP-N-acetylmuramoyl-L-alanyl-D-glutamyl-6-carboxy-L-lysyl-D-alanyl-D-alanine + di-trans,poly-cis-Undecaprenyl phosphate => Undecaprenyl-diphospho-N-acetylmuramoyl-L-alanyl-D-glutamyl-meso-2,6-diaminopimeloyl-D-alanyl-D-alanine. UDP-N-acetylmuramoyl-L-alanyl-D-glutamyl-6-carboxy-L-lysyl-D-alanyl-D-alanine + di-trans,poly-cis-Undecaprenyl phosphate <=> UMP + Undecaprenyl-diphospho-N-acetylmuramoyl-L-alanyl-D-glutamyl-meso-2,6-diaminopimeloyl-D-alanyl-D-alanine (R05630, EC 2.7.8.13). Catalysed by phospho-N-acetylmuramoyl-pentapeptide-transferase: mraY.
  Undecaprenyl-diphospho-N-acetylmuramoyl-L-alanyl-D-glutamyl-meso-2,6-diaminopimeloyl-D-alanyl-D-alanine => Undecaprenyl-diphospho-N-acetylmuramoyl-(N-acetylglucosamine)-L-alanyl-D-glutamyl-meso-2,6-diaminopimeloyl-D-alanyl-D-alanine. Undecaprenyl-diphospho-N-acetylmuramoyl-L-alanyl-D-glutamyl-meso-2,6-diaminopimeloyl-D-alanyl-D-alanine + UDP-N-acetyl-alpha-D-glucosamine <=> Undecaprenyl-diphospho-N-acetylmuramoyl-(N-acetylglucosamine)-L-alanyl-D-glutamyl-meso-2,6-diaminopimeloyl-D-alanyl-D-alanine + UDP (R05032, EC 2.4.1.227). Catalysed by UDP-N-acetylglucosamine--N-acetylmuramyl-(pentapeptide) pyrophosphoryl-undecaprenol N-acetylglucosamine transferase: murG.
  UDP-N-acetyl-3-(1-carboxyvinyl)-D-glucosamine => UDP-N-acetylmuramate. UDP-N-acetylmuramate + NADP+ <=> UDP-N-acetyl-3-(1-carboxyvinyl)-D-glucosamine + NADPH + H+ (R03192, EC 1.3.1.98). Catalysed by UDP-N-acetylmuramate dehydrogenase: murB, murB2.
  D-Alanine <=> D-Alanyl-D-alanine. ATP + 2 D-Alanine <=> ADP + Orthophosphate + D-Alanyl-D-alanine (R01150, EC 6.3.2.4). Catalysed by D-alanine-D-alanine ligase: ddlA (cg1493).
  trans,trans-Farnesyl diphosphate => di-trans,poly-cis-Undecaprenyl diphosphate. trans,trans-Farnesyl diphosphate + 8 Isopentenyl diphosphate <=> di-trans,poly-cis-Undecaprenyl diphosphate + 8 Diphosphate (R06447, EC 2.5.1.31). Catalysed by undecaprenyl diphosphate synthase: uppS2 (cg2508).
  di-trans,poly-cis-Undecaprenyl diphosphate => di-trans,poly-cis-Undecaprenyl phosphate. di-trans,poly-cis-Undecaprenyl diphosphate + H2O <=> di-trans,poly-cis-Undecaprenyl phosphate + Orthophosphate (R05627, EC 3.6.1.27). Catalysed by undecaprenyl-diphosphatase: bacA (cg1710); undecaprenyl-diphosphatase: cg3193.

Other genes on the map:
  ftsI (cg2375): PENICILLIN-BINDING PROTEIN 2X [K03587; EC 3.4.16.4]
  pbpA (cg0060): D-ALANYL-D-ALANINE CARBOXYPEPTIDASE [K05364]
  dac (cg0782): D-ALANYL-D-ALANINE CARBOXYPEPTIDASE [K07258; EC 3.4.16.4]
  dacB (cg2987): PENICILLIN-BINDING PROTEIN, D-ALA-D-ALA CARBOXYPEPTIDASE [K07259; EC 3.4.16.4, 3.4.21.-]
